MapMan bin: Protein modification > phosphorylation > TKL protein kinase superfamily > protein kinase (LysM)
Species: Carica papaya
Database: MapMan bin assignment (PLAZA 5.0)
Identifier: 18.4.1.21
Parent bin: Protein modification > phosphorylation > TKL protein kinase superfamily

Genes assigned to this bin (6):
Cpa.g.sc15.133, Cpa.g.sc171.32, Cpa.g.sc311.8, Cpa.g.sc36.97, Cpa.g.sc53.96, Cpa.g.sc65.11
